Organism: Rattus norvegicus (translated from human by orthology)

Regulation collected from pathway and interaction resources:
- Binding partners, no direction known: Immt [HPRD, SPIKE; PMID 16169070, 16713569]

Target: Pla2g15
Identifier: Q675A5
Protein name: Lysosomal phospholipase A and acyltransferase